A KEGG organism pathway
Organism: Gaoshiqia hydrogeniformans (Prokaryotes > Bacteria > Bacteroidota > Gaoshiqia)
Genes are placed on KEGG's reference pathway by orthology. The organism may not use every step.
Only part of this genome's gene assignments is listed here.

## Reactions
* dTDP-glucose => dTDP-4-oxo-6-deoxy-D-glucose. dTDP-glucose <=> dTDP-4-oxo-6-deoxy-D-glucose + H2O (R06513, EC 4.2.1.46). Catalysed by dTDP-glucose 4,6-dehydratase: rfbB (ACOIT5_08765), rfbB (ACOIT5_16360).

This pathway is Acarbose and validamycin biosynthesis - Gaoshiqia hydrogeniformans.
KEGG pathway ghy00525
Class: Metabolism > Biosynthesis of other secondary metabolites
